One subsystem of Gut microbiome atlas model msp_1419, a genome-scale metabolic model of unclassified Sutterella (metagenomic species pangenome msp_1419): 9 reactions.
The model file names no subsystems; reactions are grouped by the subsystem or pathway that their identifiers have in BiGG, VMH, KEGG or MetaCyc, so a group may be only a fragment of its pathway.

1. ATP:NAD+ 2'-phosphotransferase, EC 2.7.1.23
   ATP + NAD -> NADP + ADP  (cytosol)

2. ATP:nicotinamide-nucleotide adenylyltransferase, EC 2.7.7.1, 2.7.7.18
   ATP + Nicotinamide ribonucleotide <-> NAD + PPi  (cytosol)

3. Nicotinate D-ribonucleotide:pyrophosphate phosphoribosyltransferase, EC 2.4.2.11
   PPi + Nicotinate ribonucleotide <-> H+ + PRPP + Niacin  (cytosol)

4. Nicotinate D-ribonucleoside:orthophosphate ribosyltransferase, EC 2.4.2.1
   Phosphate + Nicotinate D-ribonucleoside <-> Niacin + Ribose 1-phosphate  (cytosol)

5. N-Ribosylnicotinamide:orthophosphate ribosyltransferase, EC 2.4.2.1
   Phosphate + N-Ribosylnicotinamide <-> Nicotinamide + Ribose 1-phosphate  (cytosol)

6. Nicotinamide ribonucleotide phosphohydrolase, EC 3.1.3.5
   H2O + Nicotinamide ribonucleotide -> Phosphate + H+ + N-Ribosylnicotinamide  (cytosol)

7. ATP:nicotinamide-nucleotide adenylyltransferase, EC 2.7.7.1, 2.7.7.18
   ATP + Nicotinate ribonucleotide <-> PPi + Deamido-NAD  (cytosol)

8. Deamido-NAD+:L-glutamine amido-ligase (AMP-forming), EC 6.3.5.1
   H2O + ATP + L-Glutamine + Deamido-NAD -> NAD + PPi + AMP + L-Glutamate  (cytosol)

9. Nicotinate D-ribonucleotide phosphohydrolase, EC 3.1.3.5
   H2O + Nicotinate ribonucleotide -> Phosphate + H+ + Nicotinate D-ribonucleoside  (cytosol)

Subsystem: Nicotinate and nicotinamide metabolism